Organism: Thalassarche chlororhynchos. Proteins placed by automatic annotation (unreviewed entries).

Other members. Genes: Rfk (THACHL_R00622, A0A7L3JI73)

Pathway: FMN biosynthesis (cofactor biosynthesis) in Thalassarche chlororhynchos.
